A KEGG organism pathway
Organism: Clostridiales bacterium FE2010 (Prokaryotes > Bacteria > Clostridia > unclassified Eubacteriales)
The steps and any description are KEGG's general ones. This genome's genes are matched to them by orthology.
Only part of this genome's gene assignments is listed here.

[Genes]
  ligA (JS518_05325): NAD-dependent DNA ligase LigA [K01972; EC 6.5.1.2]
  polA (JS518_12500): DNA polymerase I [K02335; EC 2.7.7.7]
  JS518_02550: UvrD-helicase domain-containing protein [K03657; EC 5.6.2.4]
  JS518_05330: UvrD-helicase domain-containing protein [K03657; EC 5.6.2.4]
  uvrA (JS518_12965): excinuclease ABC subunit UvrA [K03701]
  uvrB (JS518_07055): excinuclease ABC subunit UvrB [K03702]
  uvrC (JS518_01040): excinuclease ABC subunit UvrC [K03703]
  mfd (JS518_12000): transcription-repair coupling factor [K03723; EC 5.6.2.4]

This pathway is Nucleotide excision repair - Clostridiales bacterium FE2010.
KEGG pathway cbaf03420
Class: Genetic Information Processing > Replication and repair
